Chorismate biosynthesis in Christensenella minuta

Class: Metabolic intermediate biosynthesis. Proteins placed by automatic annotation (unreviewed entries).

Sub-pathway: chorismate from D-erythrose 4-phosphate and phosphoenolpyruvate
Step 2 of 7: 3-dehydroquinate synthase (EC 4.2.3.4). Genes: aroB (HMPREF3293_02163, A0A136Q2M1)
  7-phospho-2-dehydro-3-deoxy-D-arabino-heptonate = 3-dehydroquinate + phosphate [RHEA:21968]
Step 3 of 7: 3-dehydroquinate dehydratase (EC 4.2.1.10). Genes: aroQ (HMPREF3293_02169, A0A136Q2N3)
  3-dehydroquinate = 3-dehydroshikimate + H2O [RHEA:21096]
Step 4 of 7: shikimate dehydrogenase (NADP(+)) (EC 1.1.1.25). Genes: HMPREF3293_02168 (A0A136Q2J8)
  shikimate + NADP(+) = 3-dehydroshikimate + NADPH + H(+) [RHEA:17737]
Step 5 of 7: shikimate kinase (EC 2.7.1.71). Genes: aroK (HMPREF3293_02167, A0A136Q2K9)
  shikimate + ATP = 3-phosphoshikimate + ADP + H(+) [RHEA:13121]
Step 6 of 7: 3-phosphoshikimate 1-carboxyvinyltransferase (EC 2.5.1.19). Genes: aroA (HMPREF3293_02164, A0A136Q312)
  3-phosphoshikimate + phosphoenolpyruvate = 5-O-(1-carboxyvinyl)-3-phosphoshikimate + phosphate [RHEA:21256]
Step 7 of 7: chorismate synthase (EC 4.2.3.5). Genes: aroC (HMPREF3293_02165, A0A136Q2R3)
  5-O-(1-carboxyvinyl)-3-phosphoshikimate = chorismate + phosphate [RHEA:21020]
